Dopamine biosynthesis in Oriolus oriolus

Class: Catecholamine biosynthesis. Proteins placed by automatic annotation (unreviewed entries).

Other members. Genes: Th_0 (ORIORI_R07965, A0A7L1P727)
